Glycerophospholipid metabolism in Pararhizobium antarcticum 59
Subsystem of EMBL GEMs Pararhizobium antarcticum 59, a genome-scale metabolic model of Pararhizobium antarcticum 59. It holds 127 reactions and 19 genes.
The model file names no subsystems; reactions are grouped by the subsystem or pathway that their identifiers have in BiGG, VMH, KEGG or MetaCyc, so a group may be only a fragment of its pathway.

1. Acyl-(acyl carrier protein):phosphate acyltransferase (C12:0)
   Dodecanoyl-ACP (n-C12:0ACP) + H+ + Phosphate => Acyl carrier protein + Dodecanoly-phosphate (n-C12:0)  (cytosol)
   Genes: WP_071831273.1 or (WP_056332049.1 and WP_071831273.1)

2. Acyl-phosphate:glycerol-3-phosphate acyltransferase (C12:0)
   Dodecanoly-phosphate (n-C12:0) + Glycerol 3-phosphate => 1-dodecanoyl-sn-glycerol 3-phosphate + H+ + Phosphate  (cytosol)
   Genes: WP_071831682.1

3. 1-tetradecanoyl-sn-glycerol 3-phosphate O-acyltransferase (n-C12:0), EC 2.3.1.51
   1-dodecanoyl-sn-glycerol 3-phosphate + Dodecanoyl-ACP (n-C12:0ACP) => Acyl carrier protein + 1,2-didodecanoyl-sn-glycerol 3-phosphate  (cytosol)
   Genes: WP_071834949.1 or WP_071835562.1

4. CDP-diacylglycerol synthetase (n-C12:0), EC 2.7.7.41
   CTP + H+ + 1,2-didodecanoyl-sn-glycerol 3-phosphate => CDP-1,2-didodecanoylglycerol + Diphosphate  (cytosol)
   Genes: WP_071833959.1 or WP_071835807.1

5. Phosphatidylglycerol synthase (n-C12:0), EC 2.7.8.5
   CDP-1,2-didodecanoylglycerol + Glycerol 3-phosphate => CMP + H+ + Phosphatidylglycerophosphate (didodecanoyl, n-C12:0)  (cytosol)
   Genes: WP_071831227.1

6. Phosphatidylglycerol phosphate phosphatase (n-C14:0), EC 3.1.3.27
   H2O + Phosphatidylglycerophosphate (didodecanoyl, n-C12:0) => Phosphatidylglycerol (didodecanoyl, n-C12:0) + Phosphate  (cytosol)

7. Phosphatidylserine syntase (n-C12:0), EC 2.7.8.8
   CDP-1,2-didodecanoylglycerol + L-Serine => CMP + H+ + Phosphatidylserine (didodecanoyl, n-C12:0)  (cytosol)
   Genes: WP_071831186.1

8. Phosphatidylserine decarboxylase (n-C12:0), EC 4.1.1.65
   H+ + Phosphatidylserine (didodecanoyl, n-C12:0) => CO2 + Phosphatidylethanolamine (didodecanoyl, n-C12:0)  (cytosol)
   Genes: WP_071831185.1

9. Phosphatidate phosphatase (n-C12:0)
   H2O + 1,2-didodecanoyl-sn-glycerol 3-phosphate => 1,2-Diacyl-sn-glycerol (didodecanoyl, n-C12:0) + Phosphate  (cytosol)

10. Diacylglycerol kinase (n-C12:0)
   1,2-Diacyl-sn-glycerol (didodecanoyl, n-C12:0) + ATP => ADP + H+ + 1,2-didodecanoyl-sn-glycerol 3-phosphate  (cytosol)
   Genes: WP_083531247.1

11. Acyl-(acyl carrier protein):phosphate acyltransferase (C14:0)
   H+ + Myristoyl-ACP (n-C14:0ACP) + Phosphate => Acyl carrier protein + Tetradecanoyl-phosphate (n-C14:0)  (cytosol)
   Genes: WP_071831273.1 or (WP_056332049.1 and WP_071831273.1)

12. Acyl-phosphate:glycerol-3-phosphate acyltransferase (C14:0)
   Glycerol 3-phosphate + Tetradecanoyl-phosphate (n-C14:0) => 1-tetradecanoyl-sn-glycerol 3-phosphate + H+ + Phosphate  (cytosol)
   Genes: WP_071831682.1

13. 1-tetradecanoyl-sn-glycerol 3-phosphate O-acyltransferase (n-C14:0), EC 2.3.1.51
   1-tetradecanoyl-sn-glycerol 3-phosphate + Myristoyl-ACP (n-C14:0ACP) => Acyl carrier protein + 1,2-ditetradecanoyl-sn-glycerol 3-phosphate  (cytosol)
   Genes: WP_071834949.1 or WP_071835562.1

14. CDP-diacylglycerol synthetase (n-C14:0), EC 2.7.7.41
   CTP + H+ + 1,2-ditetradecanoyl-sn-glycerol 3-phosphate => CDP-1,2-ditetradecanoylglycerol + Diphosphate  (cytosol)
   Genes: WP_071833959.1 or WP_071835807.1

15. Phosphatidylglycerol synthase (n-C14:0)
   CDP-1,2-ditetradecanoylglycerol + Glycerol 3-phosphate => CMP + H+ + Phosphatidylglycerophosphate (ditetradecanoyl, n-C14:0)  (cytosol)
   Genes: WP_071831227.1

16. Phosphatidylglycerol phosphate phosphatase (n-C14:0)
   H2O + Phosphatidylglycerophosphate (ditetradecanoyl, n-C14:0) => Phosphatidylglycerol (ditetradecanoyl, n-C14:0) + Phosphate  (cytosol)

17. Phosphatidylserine syntase (n-C14:0)
   CDP-1,2-ditetradecanoylglycerol + L-Serine => CMP + H+ + Phosphatidylserine (ditetradecanoyl, n-C14:0)  (cytosol)
   Genes: WP_071831186.1

18. Phosphatidylserine decarboxylase (n-C14:0)
   H+ + Phosphatidylserine (ditetradecanoyl, n-C14:0) => CO2 + Phosphatidylethanolamine (ditetradecanoyl, n-C14:0)  (cytosol)
   Genes: WP_071831185.1

19. Phosphatidate phosphatase (n-C14:0)
   H2O + 1,2-ditetradecanoyl-sn-glycerol 3-phosphate => 1,2-Diacyl-sn-glycerol (ditetradecanoyl, n-C14:0) + Phosphate  (cytosol)

20. Diacylglycerol kinase (n-C14:0)
   1,2-Diacyl-sn-glycerol (ditetradecanoyl, n-C14:0) + ATP => ADP + H+ + 1,2-ditetradecanoyl-sn-glycerol 3-phosphate  (cytosol)
   Genes: WP_083531247.1

21. Acyl-(acyl carrier protein):phosphate acyltransferase (C14:1)
   H+ + Phosphate + Cis-tetradec-7-enoyl-[acyl-carrier protein] (n-C14:1) => Acyl carrier protein + Tetradecanoyl-phosphate (n-C14:1)  (cytosol)
   Genes: WP_071831273.1 or (WP_056332049.1 and WP_071831273.1)

22. Acyl-phosphate:glycerol-3-phosphate acyltransferase (C14:1)
   Glycerol 3-phosphate + Tetradecanoyl-phosphate (n-C14:1) => 1-tetradec-7-enoyl-sn-glycerol 3-phosphate + H+ + Phosphate  (cytosol)
   Genes: WP_071831682.1

23. 1-tetradec-7-enoyl-sn-glycerol 3-phosphate O-acyltransferase (n-C14:1), EC 2.3.1.51
   1-tetradec-7-enoyl-sn-glycerol 3-phosphate + Cis-tetradec-7-enoyl-[acyl-carrier protein] (n-C14:1) => Acyl carrier protein + 1,2-ditetradec-7-enoyl-sn-glycerol 3-phosphate  (cytosol)
   Genes: WP_071834949.1

24. CDP-diacylglycerol synthetase (n-C14:1), EC 2.7.7.41
   CTP + H+ + 1,2-ditetradec-7-enoyl-sn-glycerol 3-phosphate => CDP-1,2-ditetradec-7-enoylglycerol + Diphosphate  (cytosol)
   Genes: WP_071833959.1 or WP_071835807.1

25. Phosphatidylglycerol synthase (n-C14:1)
   CDP-1,2-ditetradec-7-enoylglycerol + Glycerol 3-phosphate => CMP + H+ + Phosphatidylglycerophosphate (ditetradec-7-enoyl, n-C14:1)  (cytosol)
   Genes: WP_071831227.1

26. Phosphatidylglycerol phosphate phosphatase (n-C14:1)
   H2O + Phosphatidylglycerophosphate (ditetradec-7-enoyl, n-C14:1) => Phosphatidylglycerol (ditetradec-7-enoyl, n-C14:1) + Phosphate  (cytosol)

27. Phosphatidylserine syntase (n-C14:1)
   CDP-1,2-ditetradec-7-enoylglycerol + L-Serine => CMP + H+ + Phosphatidylserine (ditetradec-7-enoyl, n-C14:1)  (cytosol)
   Genes: WP_071831186.1

28. Phosphatidylserine decarboxylase (n-C14:1)
   H+ + Phosphatidylserine (ditetradec-7-enoyl, n-C14:1) => CO2 + Phosphatidylethanolamine (ditetradec-7-enoyl, n-C14:1)  (cytosol)
   Genes: WP_071831185.1

29. Phosphatidate phosphatase (n-C14:1)
   H2O + 1,2-ditetradec-7-enoyl-sn-glycerol 3-phosphate => 1,2-Diacyl-sn-glycerol (ditetradec-7-enoyl, n-C14:1) + Phosphate  (cytosol)

30. Diacylglycerol kinase (n-C14:1)
   1,2-Diacyl-sn-glycerol (ditetradec-7-enoyl, n-C14:1) + ATP => ADP + H+ + 1,2-ditetradec-7-enoyl-sn-glycerol 3-phosphate  (cytosol)
   Genes: WP_083531247.1

31. Acyl-(acyl carrier protein):phosphate acyltransferase (C16:0)
   H+ + Palmitoyl-ACP (n-C16:0ACP) + Phosphate => Acyl carrier protein + Hexadecanoyl-phosphate (n-C16:0)  (cytosol)
   Genes: WP_071831273.1 or (WP_056332049.1 and WP_071831273.1)

32. Acyl-phosphate:glycerol-3-phosphate acyltransferase (C16:0)
   Glycerol 3-phosphate + Hexadecanoyl-phosphate (n-C16:0) => 1-hexadecanoyl-sn-glycerol 3-phosphate + H+ + Phosphate  (cytosol)
   Genes: WP_071831682.1

33. 1-hexadecanoyl-sn-glycerol 3-phosphate O-acyltransferase (n-C16:0), EC 2.3.1.51
   1-hexadecanoyl-sn-glycerol 3-phosphate + Palmitoyl-ACP (n-C16:0ACP) => Acyl carrier protein + 1,2-dihexadecanoyl-sn-glycerol 3-phosphate  (cytosol)
   Genes: WP_071834949.1 or WP_071835562.1

34. CDP-diacylglycerol synthetase (n-C16:0), EC 2.7.7.41
   CTP + H+ + 1,2-dihexadecanoyl-sn-glycerol 3-phosphate => CDP-1,2-dihexadecanoylglycerol + Diphosphate  (cytosol)
   Genes: WP_071833959.1 or WP_071835807.1

35. Phosphatidylglycerol synthase (n-C16:0), EC 2.7.8.5
   CDP-1,2-dihexadecanoylglycerol + Glycerol 3-phosphate => CMP + H+ + Phosphatidylglycerophosphate (dihexadecanoyl, n-C16:0)  (cytosol)
   Genes: WP_071831227.1

36. Phosphatidylglycerol phosphate phosphatase (n-C16:0), EC 3.1.3.27
   H2O + Phosphatidylglycerophosphate (dihexadecanoyl, n-C16:0) => Phosphatidylglycerol (dihexadecanoyl, n-C16:0) + Phosphate  (cytosol)

37. Phosphatidylserine syntase (n-C16:0), EC 2.7.8.8
   CDP-1,2-dihexadecanoylglycerol + L-Serine => CMP + H+ + Phosphatidylserine (dihexadecanoyl, n-C16:0)  (cytosol)
   Genes: WP_071831186.1

38. Phosphatidylserine decarboxylase (n-C16:0), EC 4.1.1.65
   H+ + Phosphatidylserine (dihexadecanoyl, n-C16:0) => CO2 + Phosphatidylethanolamine (dihexadecanoyl, n-C16:0)  (cytosol)
   Genes: WP_071831185.1

39. Phosphatidate phosphatase (n-C16:0), EC 3.1.3.4
   H2O + 1,2-dihexadecanoyl-sn-glycerol 3-phosphate => 1,2-Diacyl-sn-glycerol (dihexadecanoyl, n-C16:0) + Phosphate  (cytosol)

40. Diacylglycerol kinase (n-C16:0), EC 2.7.1.107
   1,2-Diacyl-sn-glycerol (dihexadecanoyl, n-C16:0) + ATP => ADP + H+ + 1,2-dihexadecanoyl-sn-glycerol 3-phosphate  (cytosol)
   Genes: WP_083531247.1

41. Acyl-(acyl carrier protein):phosphate acyltransferase (C16:1)
   H+ + Cis-hexadec-9-enoyl-[acyl-carrier protein] (n-C16:1) + Phosphate => Acyl carrier protein + Hexadecanoyl-phosphate (n-C16:1)  (cytosol)
   Genes: WP_071831273.1 or (WP_056332049.1 and WP_071831273.1)

42. Acyl-phosphate:glycerol-3-phosphate acyltransferase (C16:1)
   Glycerol 3-phosphate + Hexadecanoyl-phosphate (n-C16:1) => 1-hexadec-9-enoyl-sn-glycerol 3-phosphate + H+ + Phosphate  (cytosol)
   Genes: WP_071831682.1

43. 1-hexadec-7-enoyl-sn-glycerol 3-phosphate O-acyltransferase (n-C16:1), EC 2.3.1.51
   1-hexadec-9-enoyl-sn-glycerol 3-phosphate + Cis-hexadec-9-enoyl-[acyl-carrier protein] (n-C16:1) => Acyl carrier protein + 1,2-dihexadec-9-enoyl-sn-glycerol 3-phosphate  (cytosol)
   Genes: WP_071834949.1 or WP_071835562.1

44. CDP-diacylglycerol synthetase (n-C16:1), EC 2.7.7.41
   CTP + H+ + 1,2-dihexadec-9-enoyl-sn-glycerol 3-phosphate => CDP-1,2-dihexadec-9-enoylglycerol + Diphosphate  (cytosol)
   Genes: WP_071833959.1 or WP_071835807.1

45. Phosphatidylglycerol synthase (n-C16:1), EC 2.7.8.5
   CDP-1,2-dihexadec-9-enoylglycerol + Glycerol 3-phosphate => CMP + H+ + Phosphatidylglycerophosphate (dihexadec-9-enoyl, n-C16:1)  (cytosol)
   Genes: WP_071831227.1

46. Phosphatidylglycerol phosphate phosphatase (n-C16:1), EC 3.1.3.27
   H2O + Phosphatidylglycerophosphate (dihexadec-9-enoyl, n-C16:1) => Phosphatidylglycerol (dihexadec-9-enoyl, n-C16:1) + Phosphate  (cytosol)

47. Phosphatidylserine syntase (n-C16:1), EC 2.7.8.8
   CDP-1,2-dihexadec-9-enoylglycerol + L-Serine => CMP + H+ + Phosphatidylserine (dihexadec-9-enoyl, n-C16:1)  (cytosol)
   Genes: WP_071831186.1

48. Phosphatidylserine decarboxylase (n-C16:1), EC 4.1.1.65
   H+ + Phosphatidylserine (dihexadec-9-enoyl, n-C16:1) => CO2 + Phosphatidylethanolamine (dihexadec-9enoyl, n-C16:1)  (cytosol)
   Genes: WP_071831185.1

49. Acyl-(acyl carrier protein):phosphate acyltransferase (C18:0)
   H+ + Octadecanoyl-ACP (n-C18:0ACP) + Phosphate => Acyl carrier protein + Octadecanoyl-phosphate (n-C18:0)  (cytosol)
   Genes: WP_071831273.1 or (WP_056332049.1 and WP_071831273.1)

50. Acyl-phosphate:glycerol-3-phosphate acyltransferase (C18:0)
   Glycerol 3-phosphate + Octadecanoyl-phosphate (n-C18:0) => 1-octadecanoyl-sn-glycerol 3-phosphate + H+ + Phosphate  (cytosol)
   Genes: WP_071831682.1

51. 1-octadecanoyl-sn-glycerol 3-phosphate O-acyltransferase (n-C18:0), EC 2.3.1.51
   1-octadecanoyl-sn-glycerol 3-phosphate + Octadecanoyl-ACP (n-C18:0ACP) => Acyl carrier protein + 1,2-dioctadecanoyl-sn-glycerol 3-phosphate  (cytosol)
   Genes: WP_071834949.1 or WP_071835562.1

52. CDP-diacylglycerol synthetase (n-C18:0), EC 2.7.7.41
   CTP + H+ + 1,2-dioctadecanoyl-sn-glycerol 3-phosphate => CDP-1,2-dioctadecanoylglycerol + Diphosphate  (cytosol)
   Genes: WP_071833959.1 or WP_071835807.1

53. Phosphatidylglycerol synthase (n-C18:0), EC 2.7.8.5
   CDP-1,2-dioctadecanoylglycerol + Glycerol 3-phosphate => CMP + H+ + Phosphatidylglycerophosphate (dioctadecanoyl, n-C18:0)  (cytosol)
   Genes: WP_071831227.1

54. Phosphatidylglycerol phosphate phosphatase (n-C18:0), EC 3.1.3.27
   H2O + Phosphatidylglycerophosphate (dioctadecanoyl, n-C18:0) => Phosphatidylglycerol (dioctadecanoyl, n-C18:0) + Phosphate  (cytosol)

55. Phosphatidylserine syntase (n-C18:0), EC 2.7.8.8
   CDP-1,2-dioctadecanoylglycerol + L-Serine => CMP + H+ + Phosphatidylserine (dioctadecanoyl, n-C18:0)  (cytosol)
   Genes: WP_071831186.1

56. Phosphatidylserine decarboxylase (n-C18:0), EC 4.1.1.65
   H+ + Phosphatidylserine (dioctadecanoyl, n-C18:0) => CO2 + Phosphatidylethanolamine (dioctadecanoyl, n-C18:0)  (cytosol)
   Genes: WP_071831185.1

57. Phosphatidate phosphatase (n-C18:0)
   H2O + 1,2-dioctadecanoyl-sn-glycerol 3-phosphate => 1,2-Diacyl-sn-glycerol (dioctadecanoyl, n-C18:0) + Phosphate  (cytosol)

58. Diacylglycerol kinase (n-C18:0)
   1,2-Diacyl-sn-glycerol (dioctadecanoyl, n-C18:0) + ATP => ADP + H+ + 1,2-dioctadecanoyl-sn-glycerol 3-phosphate  (cytosol)
   Genes: WP_083531247.1

59. Acyl-(acyl carrier protein):phosphate acyltransferase (C18:1)
   H+ + Cis-octadec-11-enoyl-[acyl-carrier protein] (n-C18:1) + Phosphate => Acyl carrier protein + Octadecanoyl-phosphate (n-C18:1)  (cytosol)
   Genes: WP_071831273.1 or (WP_056332049.1 and WP_071831273.1)

60. Acyl-phosphate:glycerol-3-phosphate acyltransferase (C18:1)
   Glycerol 3-phosphate + Octadecanoyl-phosphate (n-C18:1) => 1-octadec-11-enoyl-sn-glycerol 3-phosphate + H+ + Phosphate  (cytosol)
   Genes: WP_071831682.1

61. 1-octadec-7-enoyl-sn-glycerol 3-phosphate O-acyltransferase (n-C18:1), EC 2.3.1.51
   1-octadec-11-enoyl-sn-glycerol 3-phosphate + Cis-octadec-11-enoyl-[acyl-carrier protein] (n-C18:1) => Acyl carrier protein + 1,2-dioctadec-11-enoyl-sn-glycerol 3-phosphate  (cytosol)
   Genes: WP_071834949.1 or WP_071835562.1

62. CDP-diacylglycerol synthetase (n-C18:1), EC 2.7.7.41
   CTP + H+ + 1,2-dioctadec-11-enoyl-sn-glycerol 3-phosphate => CDP-1,2-dioctadec-11-enoylglycerol + Diphosphate  (cytosol)
   Genes: WP_071833959.1 or WP_071835807.1

63. Phosphatidylglycerol synthase (n-C18:1), EC 2.7.8.5
   CDP-1,2-dioctadec-11-enoylglycerol + Glycerol 3-phosphate => CMP + H+ + Phosphatidylglycerophosphate (dioctadec-11-enoyl, n-C18:1)  (cytosol)
   Genes: WP_071831227.1

64. Phosphatidylglycerol phosphate phosphatase (n-C18:1), EC 3.1.3.27
   H2O + Phosphatidylglycerophosphate (dioctadec-11-enoyl, n-C18:1) => Phosphatidylglycerol (dioctadec-11-enoyl, n-C18:1) + Phosphate  (cytosol)

65. Phosphatidylserine syntase (n-C18:1), EC 2.7.8.8
   CDP-1,2-dioctadec-11-enoylglycerol + L-Serine => CMP + H+ + Phosphatidylserine (dioctadec-11-enoyl, n-C18:1)  (cytosol)
   Genes: WP_071831186.1

66. Phosphatidylserine decarboxylase (n-C18:1), EC 4.1.1.65
   H+ + Phosphatidylserine (dioctadec-11-enoyl, n-C18:1) => CO2 + Phosphatidylethanolamine (dioctadec-11-enoyl, n-C18:1)  (cytosol)
   Genes: WP_071831185.1

67. Aldose reductase (acetol)
   Acetol + H+ + NADH => (R)-Propane-1,2-diol + NAD+  (cytosol)
   Genes: WP_071832910.1

68. Diacylglycerol kinase (n-C16:1)
   1,2-Diacyl-sn-glycerol (dihexadec-9-enoyl, n-C16:1) + ATP => ADP + H+ + 1,2-dihexadec-9-enoyl-sn-glycerol 3-phosphate  (cytosol)
   Genes: WP_083531247.1

69. Diacylglycerol kinase (n-C18:1)
   1,2-Diacyl-sn-glycerol (dioctadec-11-enoyl, n-C18:1) + ATP => ADP + H+ + 1,2-dioctadec-11-enoyl-sn-glycerol 3-phosphate  (cytosol)
   Genes: WP_083531247.1

70. Glycerophosphodiester phosphodiesterase (Glycerophosphocholine), EC 3.1.4.46
   Sn-Glycero-3-phosphocholine + H2O => Choline + Glycerol 3-phosphate + H+  (cytosol)
   Genes: WP_071831052.1 or WP_071835815.1

71. Glycerol-3-phosphate dehydrogenase (NAD), EC 1.1.1.94
   Glycerol 3-phosphate + NAD+ <=> Dihydroxyacetone phosphate + H+ + NADH  (cytosol)
   Genes: WP_071831966.1 or WP_071834382.1

72. Glycerol-3-phosphate dehydrogenase (NADP), EC 1.1.1.94
   Dihydroxyacetone phosphate + H+ + NADPH => Glycerol 3-phosphate + NADP+  (cytosol)
   Genes: WP_071831966.1

73. Glycerophosphodiester phosphodiesterase (Glycerophosphoethanolamine), EC 3.1.4.46
   Sn-Glycero-3-phosphoethanolamine + H2O => Ethanolamine + Glycerol 3-phosphate + H+  (cytosol)
   Genes: WP_071831052.1 or WP_071835815.1

74. Glycerophosphodiester phosphodiesterase (Glycerophosphoserine), EC 3.1.4.46
   Glycerophosphoserine + H2O => Glycerol 3-phosphate + H+ + L-Serine  (cytosol)
   Genes: WP_071831052.1

75. Glycerophosphodiester phosphodiesterase (Glycerophosphoglycerol), EC 3.1.4.46
   Glycerophosphoglycerol + H2O => Glycerol + Glycerol 3-phosphate + H+  (cytosol)
   Genes: WP_071831052.1

76. Glycerophosphodiester phosphodiesterase (Glycerophosphoinositol), EC 3.1.4.44
   Sn-Glycero-3-phospho-1-inositol + H2O => Glycerol 3-phosphate + H+ + Myo-Inositol  (cytosol)
   Genes: WP_071831052.1

77. Phosphatidylglycerol phosphate phosphatase (periplasm, n-C14:0), EC 3.1.3.27
   H2O + Phosphatidylglycerophosphate (didodecanoyl, n-C12:0) => Phosphatidylglycerol (didodecanoyl, n-C12:0) + Phosphate  (periplasm)

78. Cardiolipin synthase (periplasmic, n-C12:0)
   2 Phosphatidylglycerol (didodecanoyl, n-C12:0) <=> Cardiolipin (tetradodecanoyl, n-C12:0) + Glycerol  (periplasm)
   Genes: WP_071831594.1 or WP_071835790.1

79. Cardiolipin hydrolase (periplasm, n-C12:0)
   Cardiolipin (tetradodecanoyl, n-C12:0) + H2O => H+ + 1,2-didodecanoyl-sn-glycerol 3-phosphate + Phosphatidylglycerol (didodecanoyl, n-C12:0)  (periplasm)

80. Phospholipase A2 (phosphatidate, n-C12:0) (periplasm), EC 3.1.1.4
   H2O + 1,2-didodecanoyl-sn-glycerol 3-phosphate => 1-dodecanoyl-sn-glycerol 3-phosphate + Dodecanoate (n-C12:0) + H+  (periplasm)

81. Lysophospholipase L1 (2-acylglycerophosphotidate, n-C12:0) (periplasm), EC 3.1.1.5
   1-dodecanoyl-sn-glycerol 3-phosphate + H2O => Dodecanoate (n-C12:0) + Glycerol 3-phosphate + H+  (periplasm)
   Genes: WP_071833490.1

82. Cardiolipin synthase (periplasmic, n-C14:0)
   2 Phosphatidylglycerol (ditetradecanoyl, n-C14:0) <=> Cardiolipin (tetratetradecanoyl, n-C14:0) + Glycerol  (periplasm)
   Genes: WP_071831594.1 or WP_071835790.1

83. Cardiolipin hydrolase (periplasm, n-C14:0)
   Cardiolipin (tetratetradecanoyl, n-C14:0) + H2O => H+ + 1,2-ditetradecanoyl-sn-glycerol 3-phosphate + Phosphatidylglycerol (ditetradecanoyl, n-C14:0)  (periplasm)

84. Phospholipase A2 (phosphatidate, n-C14:0) (periplasm), EC 3.1.1.4
   H2O + 1,2-ditetradecanoyl-sn-glycerol 3-phosphate => 1-tetradecanoyl-sn-glycerol 3-phosphate + H+ + Tetradecanoate (n-C14:0)  (periplasm)

85. Lysophospholipase L1 (2-acylglycerophosphotidate, n-C14:0) (periplasm), EC 3.1.1.5
   1-tetradecanoyl-sn-glycerol 3-phosphate + H2O => Glycerol 3-phosphate + H+ + Tetradecanoate (n-C14:0)  (periplasm)
   Genes: WP_071833490.1

86. Cardiolipin synthase (periplasmic, n-C14:1)
   2 Phosphatidylglycerol (ditetradec-7-enoyl, n-C14:1) <=> Cardiolipin (tetratetradec-7-enoyl, n-C14:1) + Glycerol  (periplasm)
   Genes: WP_071831594.1 or WP_071835790.1

87. Cardiolipin hydrolase (periplasm, n-C14:1)
   Cardiolipin (tetratetradec-7-enoyl, n-C14:1) + H2O => H+ + 1,2-ditetradec-7-enoyl-sn-glycerol 3-phosphate + Phosphatidylglycerol (ditetradec-7-enoyl, n-C14:1)  (periplasm)

88. Phospholipase A2 (phosphatidate, n-C14:1) (periplasm), EC 3.1.1.4
   H2O + 1,2-ditetradec-7-enoyl-sn-glycerol 3-phosphate => 1-tetradec-7-enoyl-sn-glycerol 3-phosphate + H+ + Tetradecenoate (n-C14:1)  (periplasm)

89. Lysophospholipase L1 (2-acylglycerophosphotidate, n-C14:1) (periplasm), EC 3.1.1.5
   1-tetradec-7-enoyl-sn-glycerol 3-phosphate + H2O => Glycerol 3-phosphate + H+ + Tetradecenoate (n-C14:1)  (periplasm)
   Genes: WP_071833490.1

90. Cardiolipin synthase (periplasmic, n-C16:0)
   2 Phosphatidylglycerol (dihexadecanoyl, n-C16:0) <=> Cardiolipin (tetrahexadecanoyl, n-C16:0) + Glycerol  (periplasm)
   Genes: WP_071831594.1 or WP_071835790.1

91. Cardiolipin hydrolase (periplasm, n-C16:0)
   Cardiolipin (tetrahexadecanoyl, n-C16:0) + H2O => H+ + 1,2-dihexadecanoyl-sn-glycerol 3-phosphate + Phosphatidylglycerol (dihexadecanoyl, n-C16:0)  (periplasm)

92. Phospholipase A2 (phosphatidate, n-C16:0) (periplasm), EC 3.1.1.4
   H2O + 1,2-dihexadecanoyl-sn-glycerol 3-phosphate => 1-hexadecanoyl-sn-glycerol 3-phosphate + H+ + Hexadecanoate (n-C16:0)  (periplasm)

93. Lysophospholipase L1 (2-acylglycerophosphotidate, n-C16:0) (periplasm), EC 3.1.1.5
   1-hexadecanoyl-sn-glycerol 3-phosphate + H2O => Glycerol 3-phosphate + H+ + Hexadecanoate (n-C16:0)  (periplasm)
   Genes: WP_071833490.1

94. Cardiolipin synthase (periplasmic, n-C16:1)
   2 Phosphatidylglycerol (dihexadec-9-enoyl, n-C16:1) <=> Cardiolipin (tetrahexadec-9-enoyl, n-C16:1) + Glycerol  (periplasm)
   Genes: WP_071831594.1 or WP_071835790.1

95. Cardiolipin hydrolase (periplasm, n-C16:1)
   Cardiolipin (tetrahexadec-9-enoyl, n-C16:1) + H2O => H+ + 1,2-dihexadec-9-enoyl-sn-glycerol 3-phosphate + Phosphatidylglycerol (dihexadec-9-enoyl, n-C16:1)  (periplasm)

96. Phospholipase A2 (phosphatidate, n-C16:1) (periplasm)
   H2O + 1,2-dihexadec-9-enoyl-sn-glycerol 3-phosphate => 1-hexadec-9-enoyl-sn-glycerol 3-phosphate + H+ + Hexadecenoate (n-C16:1)  (periplasm)

97. Lysophospholipase L1 (2-acylglycerophosphotidate, n-C16:1) (periplasm)
   1-hexadec-9-enoyl-sn-glycerol 3-phosphate + H2O => Glycerol 3-phosphate + H+ + Hexadecenoate (n-C16:1)  (periplasm)
   Genes: WP_071833490.1

98. Cardiolipin synthase (periplasmic, n-C18:0)
   2 Phosphatidylglycerol (dioctadecanoyl, n-C18:0) <=> Cardiolipin (tetraoctadecanoyl, n-C18:0) + Glycerol  (periplasm)
   Genes: WP_071831594.1 or WP_071835790.1

99. Cardiolipin hydrolase (periplasm, n-C18:0)
   Cardiolipin (tetraoctadecanoyl, n-C18:0) + H2O => H+ + 1,2-dioctadecanoyl-sn-glycerol 3-phosphate + Phosphatidylglycerol (dioctadecanoyl, n-C18:0)  (periplasm)

100. Phospholipase A2 (phosphatidate, n-C18:0) (periplasm), EC 3.1.1.4
   H2O + 1,2-dioctadecanoyl-sn-glycerol 3-phosphate => 1-octadecanoyl-sn-glycerol 3-phosphate + H+ + Octadecanoate (n-C18:0)  (periplasm)

101. Lysophospholipase L1 (2-acylglycerophosphotidate, n-C18:0) (periplasm), EC 3.1.1.5
   1-octadecanoyl-sn-glycerol 3-phosphate + H2O => Glycerol 3-phosphate + H+ + Octadecanoate (n-C18:0)  (periplasm)
   Genes: WP_071833490.1

102. Cardiolipin synthase (periplasmic, n-C18:1)
   2 Phosphatidylglycerol (dioctadec-11-enoyl, n-C18:1) <=> Cardiolipin (tetraoctadec-11-enoyl, n-C18:1) + Glycerol  (periplasm)
   Genes: WP_071831594.1 or WP_071835790.1

103. Cardiolipin hydrolase (periplasm, n-C18:1)
   Cardiolipin (tetraoctadec-11-enoyl, n-C18:1) + H2O => H+ + 1,2-dioctadec-11-enoyl-sn-glycerol 3-phosphate + Phosphatidylglycerol (dioctadec-11-enoyl, n-C18:1)  (periplasm)

104. Phospholipase A2 (phosphatidate, n-C18:1) (periplasm)
   H2O + 1,2-dioctadec-11-enoyl-sn-glycerol 3-phosphate => 1-octadec-11-enoyl-sn-glycerol 3-phosphate + H+ + Octadecenoate (n-C18:1)  (periplasm)

105. Lysophospholipase L1 (2-acylglycerophosphotidate, n-C18:1) (periplasm)
   1-octadec-11-enoyl-sn-glycerol 3-phosphate + H2O => Glycerol 3-phosphate + H+ + Octadecenoate (n-C18:1)  (periplasm)
   Genes: WP_071833490.1

106. Phospholipase A2 (phosphatidylglycerol, n-C18:1) (periplasm)
   H2O + Phosphatidylglycerol (dioctadec-11-enoyl, n-C18:1) => 1-Acyl-sn-glycero-3-phosphoglycerol (n-C18:1) + H+ + Octadecenoate (n-C18:1)  (periplasm)

107. Lysophospholipase L1 (2-acylglycerophosphoglycerol, n-C18:1) (periplasm)
   1-Acyl-sn-glycero-3-phosphoglycerol (n-C18:1) + H2O => Glycerophosphoglycerol + H+ + Octadecenoate (n-C18:1)  (periplasm)
   Genes: WP_071833490.1

108. Phosphatidylglycerol phosphate phosphatase (periplasm, n-C14:0)
   H2O + Phosphatidylglycerophosphate (ditetradecanoyl, n-C14:0) => Phosphatidylglycerol (ditetradecanoyl, n-C14:0) + Phosphate  (periplasm)

109. Phosphatidylglycerol phosphate phosphatase (periplasm, n-C14:1)
   H2O + Phosphatidylglycerophosphate (ditetradec-7-enoyl, n-C14:1) => Phosphatidylglycerol (ditetradec-7-enoyl, n-C14:1) + Phosphate  (periplasm)

110. Phosphatidylglycerol phosphate phosphatase (periplasm, n-C16:0), EC 3.1.3.27
   H2O + Phosphatidylglycerophosphate (dihexadecanoyl, n-C16:0) => Phosphatidylglycerol (dihexadecanoyl, n-C16:0) + Phosphate  (periplasm)

111. Phosphatidylglycerol phosphate phosphatase (periplasm, n-C16:1), EC 3.1.3.27
   H2O + Phosphatidylglycerophosphate (dihexadec-9-enoyl, n-C16:1) => Phosphatidylglycerol (dihexadec-9-enoyl, n-C16:1) + Phosphate  (periplasm)

112. Phosphatidylglycerol phosphate phosphatase (periplasm, n-C18:0), EC 3.1.3.27
   H2O + Phosphatidylglycerophosphate (dioctadecanoyl, n-C18:0) => Phosphatidylglycerol (dioctadecanoyl, n-C18:0) + Phosphate  (periplasm)

113. Phosphatidylglycerol phosphate phosphatase (periplasm, n-C18:1), EC 3.1.3.27
   H2O + Phosphatidylglycerophosphate (dioctadec-11-enoyl, n-C18:1) => Phosphatidylglycerol (dioctadec-11-enoyl, n-C18:1) + Phosphate  (periplasm)

114. Phospholipase A2 (phosphatidylethanolamine, n-C12:0) (periplasm)
   H2O + Phosphatidylethanolamine (didodecanoyl, n-C12:0) => 1-Acyl-sn-glycero-3-phosphoethanolamine (n-C12:0) + Dodecanoate (n-C12:0) + H+  (periplasm)

115. Lysophospholipase L1 (2-acylglycerophosphoethanolamine, n-C12:0) (periplasm)
   1-Acyl-sn-glycero-3-phosphoethanolamine (n-C12:0) + H2O => Dodecanoate (n-C12:0) + Sn-Glycero-3-phosphoethanolamine + H+  (periplasm)
   Genes: WP_071833490.1

116. Phospholipase A2 (phosphatidylethanolamine, n-C14:0) (periplasm)
   H2O + Phosphatidylethanolamine (ditetradecanoyl, n-C14:0) => 1-Acyl-sn-glycero-3-phosphoethanolamine (n-C14:0) + H+ + Tetradecanoate (n-C14:0)  (periplasm)

117. Lysophospholipase L1 (2-acylglycerophosphoethanolamine, n-C14:0) (periplasm)
   1-Acyl-sn-glycero-3-phosphoethanolamine (n-C14:0) + H2O => Sn-Glycero-3-phosphoethanolamine + H+ + Tetradecanoate (n-C14:0)  (periplasm)
   Genes: WP_071833490.1

118. Phospholipase A2 (phosphatidylethanolamine, n-C14:1) (periplasm)
   H2O + Phosphatidylethanolamine (ditetradec-7-enoyl, n-C14:1) => 1-Acyl-sn-glycero-3-phosphoethanolamine (n-C14:1) + H+ + Tetradecenoate (n-C14:1)  (periplasm)

119. Lysophospholipase L1 (2-acylglycerophosphoethanolamine, n-C14:1) (periplasm)
   1-Acyl-sn-glycero-3-phosphoethanolamine (n-C14:1) + H2O => Sn-Glycero-3-phosphoethanolamine + H+ + Tetradecenoate (n-C14:1)  (periplasm)
   Genes: WP_071833490.1

120. Phospholipase A2 (phosphatidylethanolamine, n-C16:0) (periplasm)
   H2O + Phosphatidylethanolamine (dihexadecanoyl, n-C16:0) => 1-Acyl-sn-glycero-3-phosphoethanolamine (n-C16:0) + H+ + Hexadecanoate (n-C16:0)  (periplasm)

121. Lysophospholipase L1 (2-acylglycerophosphoethanolamine, n-C16:0) (periplasm)
   1-Acyl-sn-glycero-3-phosphoethanolamine (n-C16:0) + H2O => Sn-Glycero-3-phosphoethanolamine + H+ + Hexadecanoate (n-C16:0)  (periplasm)
   Genes: WP_071833490.1

122. Phospholipase A2 (phosphatidylethanolamine, n-C16:1) (periplasm)
   H2O + Phosphatidylethanolamine (dihexadec-9enoyl, n-C16:1) => 1-Acyl-sn-glycero-3-phosphoethanolamine (n-C16:1) + H+ + Hexadecenoate (n-C16:1)  (periplasm)

123. Lysophospholipase L1 (2-acylglycerophosphoethanolamine, n-C16:1) (periplasm)
   1-Acyl-sn-glycero-3-phosphoethanolamine (n-C16:1) + H2O => Sn-Glycero-3-phosphoethanolamine + H+ + Hexadecenoate (n-C16:1)  (periplasm)
   Genes: WP_071833490.1

124. Phospholipase A2 (phosphatidylethanolamine, n-C18:0) (periplasm)
   H2O + Phosphatidylethanolamine (dioctadecanoyl, n-C18:0) => 1-Acyl-sn-glycero-3-phosphoethanolamine (n-C18:0) + H+ + Octadecanoate (n-C18:0)  (periplasm)

125. Lysophospholipase L1 (2-acylglycerophosphoethanolamine, n-C18:0) (periplasm)
   1-Acyl-sn-glycero-3-phosphoethanolamine (n-C18:0) + H2O => Sn-Glycero-3-phosphoethanolamine + H+ + Octadecanoate (n-C18:0)  (periplasm)
   Genes: WP_071833490.1

126. Phospholipase A2 (phosphatidylethanolamine, n-C18:1) (periplasm)
   H2O + Phosphatidylethanolamine (dioctadec-11-enoyl, n-C18:1) => 1-Acyl-sn-glycero-3-phosphoethanolamine (n-C18:1) + H+ + Octadecenoate (n-C18:1)  (periplasm)

127. Lysophospholipase L1 (2-acylglycerophosphoethanolamine, n-C18:1) (periplasm)
   1-Acyl-sn-glycero-3-phosphoethanolamine (n-C18:1) + H2O => Sn-Glycero-3-phosphoethanolamine + H+ + Octadecenoate (n-C18:1)  (periplasm)
   Genes: WP_071833490.1